Pathway: Starch and sucrose metabolism - Clostridium taeniosporum
KEGG pathway ctae00500
Organism: Clostridium taeniosporum (Prokaryotes > Bacteria > Clostridia > Clostridium)
Derived from the reference map by orthology, which does not show that the pathway is active here.
Class: Metabolism > Carbohydrate metabolism

Glycogen biosynthesis, glucose-1P => glycogen/starch (module M00854, complete in this genome):
1. D-Glucose 1-phosphate => UDP-glucose. UTP + D-Glucose 1-phosphate <=> Diphosphate + UDP-glucose (R00289, EC 2.7.7.9). Catalysed by UTP--glucose-1-phosphate uridylyltransferase: galU (BGI42_12570), galU (BGI42_13825).
2. UDP-glucose => Amylose. Reaction R00292. No gene is listed for this step.
3. From the substrate of step 1: D-Glucose 1-phosphate => ADP-glucose. ATP + D-Glucose 1-phosphate <=> Diphosphate + ADP-glucose (R00948, EC 2.7.7.27). Catalysed by glucose-1-phosphate adenylyltransferase: glgD (BGI42_13620), BGI42_13625.
4. ADP-glucose => Amylose. ADP-glucose + Amylose <=> ADP + Amylose (R02421, EC 2.4.1.21). Catalysed by starch synthase: BGI42_13640.
5. Amylose <=> Starch (R02110, EC 2.4.1.18). Catalysed by 1,4-alpha-glucan branching enzyme: BGI42_13645.

Glycogen degradation, glycogen => glucose-6P (module M00855, complete in this genome):
1. Starch => D-Glucose 1-phosphate. Starch + Orthophosphate <=> Amylose + D-Glucose 1-phosphate (R02111, EC 2.4.1.1). Catalysed by glycogen phosphorylase: BGI42_04540; 4-alpha-glucanotransferase: malQ (BGI42_04535); pullulanase: pulA (BGI42_15915), pulA (BGI42_11795).
2. D-Glucose 1-phosphate <=> D-Glucose 6-phosphate (R08639, EC 5.4.2.2). Catalysed by phosphoglucomutase: BGI42_09575.

Further reactions:
D-Glucose => D-Glucose 6-phosphate. ATP + D-Glucose <=> ADP + D-Glucose 6-phosphate (R00299, EC 2.7.1.2). Catalysed by glucokinase: BGI42_13550.
alpha,alpha-Trehalose => D-Glucose. alpha,alpha-Trehalose + H2O <=> 2 D-Glucose (R00010, EC 3.2.1.28). Catalysed by alpha,alpha-trehalase: BGI42_06390.
D-Glucose 6-phosphate <=> D-Fructose 6-phosphate (R00771, EC 5.3.1.9). Catalysed by glucose-6-phosphate isomerase: BGI42_01805.
alpha,alpha'-Trehalose 6-phosphate => D-Glucose + D-Glucose 6-phosphate. H2O + alpha,alpha'-Trehalose 6-phosphate <=> D-Glucose + D-Glucose 6-phosphate (R00837, EC 3.2.1.122, 3.2.1.93). Catalysed by trehalose-6-phosphate hydrolase: treC (BGI42_07715); maltose-6'-phosphate glucosidase: BGI42_12790.
alpha,alpha-Trehalose => alpha,alpha'-Trehalose 6-phosphate. alpha,alpha-Trehalose + Protein N(pi)-phospho-L-histidine <=> alpha,alpha'-Trehalose 6-phosphate + Protein histidine (R02780, EC 2.7.1.201). Catalysed by sugar PTS system EIIA component: BGI42_13665; trehalose PTS system EIIBC or EIIBCA component: BGI42_07720.
Cellobiose => 6-Phospho-beta-D-glucosyl-(1,4)-D-glucose. Protein N(pi)-phospho-L-histidine + Cellobiose <=> Protein histidine + 6-Phospho-beta-D-glucosyl-(1,4)-D-glucose (R11172, EC 2.7.1.205). Catalysed by cellobiose PTS system EIIA component: BGI42_06330; cellobiose PTS system EIIB component: BGI42_06325; cellobiose PTS system EIIC component: BGI42_06345.
6-Phospho-beta-D-glucosyl-(1,4)-D-glucose => D-Glucose 6-phosphate + D-Glucose. 6-Phospho-beta-D-glucosyl-(1,4)-D-glucose + H2O <=> D-Glucose + D-Glucose 6-phosphate (R00839, EC 3.2.1.86). Catalysed by 6-phospho-beta-glucosidase: BGI42_06315; 6-phospho-beta-glucosidase: BGI42_11890.
Starch <=> Dextrin + Maltose (R02112, EC 3.2.1.1, 3.2.1.133). Catalysed by alpha-amylase: BGI42_09125; cyclomaltodextrinase / maltogenic alpha-amylase / neopullulanase: BGI42_13630.
Maltose => D-Glucose. Maltose + H2O <=> 2 D-Glucose (R00028, EC 3.2.1.20). Catalysed by alpha-glucosidase: BGI42_01495.
Maltose => Maltose 6'-phosphate. Protein N(pi)-phospho-L-histidine + Maltose <=> Protein histidine + Maltose 6'-phosphate (R04111, EC 2.7.1.208). Catalysed by alpha-glucoside PTS system EIICB component: BGI42_12795; sugar PTS system EIIA component: BGI42_13665; maltose PTS system EIICB or EIICBA component: BGI42_01500.
Maltose 6'-phosphate => D-Glucose + D-Glucose 6-phosphate. H2O + Maltose 6'-phosphate <=> D-Glucose + D-Glucose 6-phosphate (R00838, EC 3.2.1.122). Catalysed by maltose-6'-phosphate glucosidase: BGI42_12790.
Maltose 6'-phosphate => Maltose. Maltose 6'-phosphate + H2O <=> Maltose + Orthophosphate (R10486, EC 3.1.3.90). Catalysed by maltose 6'-phosphate phosphatase: BGI42_01505.
Maltose => D-Glucose + Amylose. Amylose + n D-Glucose <=> n Maltose (R05196, EC 2.4.1.25). Catalysed by 4-alpha-glucanotransferase: malQ.
Dextrin => D-Glucose. Dextrin + H2O <=> D-Glucose + Dextrin (R01791, EC 3.2.1.10). Catalysed by oligo-1,6-glucosidase: BGI42_00555, BGI42_14300.
Cyclomaltodextrin => Maltodextrin. Cyclomaltodextrin + H2O <=> Maltodextrin (R03122, EC 3.2.1.54). Catalysed by cyclomaltodextrinase / maltogenic alpha-amylase / neopullulanase: BGI42_13630.
Maltodextrin => Maltose. Maltodextrin + H2O <=> Maltose (R11262, EC 3.2.1.1, 3.2.1.133). Catalysed by alpha-amylase: BGI42_09125; cyclomaltodextrinase / maltogenic alpha-amylase / neopullulanase: BGI42_13630.
Sucrose => D-Glucose + D-Fructose. Sucrose + H2O <=> D-Fructose + D-Glucose (R00801, EC 3.2.1.10, 3.2.1.20). Catalysed by oligo-1,6-glucosidase: BGI42_00555, BGI42_14300; alpha-glucosidase: BGI42_01495.
D-Fructose => D-Fructose 6-phosphate. ATP + D-Fructose <=> ADP + D-Fructose 6-phosphate (R00760, EC 2.7.1.4). Catalysed by fructokinase: BGI42_14075, BGI42_11600.
Isomaltose => D-Glucose. Isomaltose + H2O <=> alpha-D-Glucose + D-Glucose (R01718, EC 3.2.1.10). Catalysed by oligo-1,6-glucosidase: BGI42_00555, BGI42_14300.

Modules complete in this genome:
Glycogen degradation, glycogen => glucose-6P (M00855)
Glycogen biosynthesis, glucose-1P => glycogen/starch (M00854)
